Organism: Desulforamulus reducens MI-1. Proteins placed by automatic annotation (unreviewed entries).

Member: ethanolamine ammonia-lyase (EC 4.3.1.7). Genes: eutB (Dred_1295, A4J426), eutC (Dred_1296, A4J427)
  ethanolamine = acetaldehyde + NH4(+) [RHEA:15313]

Pathway: ethanolamine degradation (amine and polyamine degradation) in Desulforamulus reducens MI-1.
